Organism: Triticum dicoccoides
Source: MapMan bin assignment (PLAZA 5.0)

Genes assigned to this bin (2):
- TRIDC4BG062020
- TRIDC5AG076640

MapMan bin: Lipid metabolism > glycerolipid biosynthesis > phosphatidylethanolamine > mitochondrial phosphatidylserine decarboxylation pathway > phosphatidylserine decarboxylase
Identifier: 5.2.4.3.3
Parent bin: Lipid metabolism > glycerolipid biosynthesis > phosphatidylethanolamine > mitochondrial phosphatidylserine decarboxylation pathway
